Organism: Zea mays
Source: MapMan bin assignment (PLAZA 5.0)

Group-I (16):
- LOC103636403 (formin-like protein 1)
- LOC103632209 (formin-like protein 8)
- LOC100384238 (uncharacterized LOC100384238)
- LOC103647736 (formin-like protein 11)
- LOC103646895 (formin-like protein 18)
- Zm00001eb144610
- LOC103626135 (formin-like protein 4)
- LOC100279401 (uncharacterized LOC100279401)
- LOC103641446 (formin-like protein 18)
- LOC103643397 (formin-like protein 4)
- LOC103639456 (formin-like protein 8)
- LOC100272525 (uncharacterized LOC100272525)
- LOC103633375 (formin-like protein 13)
- LOC103626647 (formin-like protein 10)
- LOC100281805 (actin binding protein)
- LOC103627700 (formin-like protein 16)

Group-II (7):
- LOC103633391 (formin-like protein 5)
- LOC103640164 (formin-like protein 12)
- LOC103645263 (formin-like protein 3)
- LOC103647807 (formin-like protein 5)
- LOC103652160 (formin-like protein 12)
- LOC103653301 (formin-like protein 6)
- LOC110991262 (uncharacterized LOC110991262)

MapMan bin: Cytoskeleton organisation > microfilament network > actin polymerisation > formin actin filament elongation factor activities
Identifier: 20.2.2.6
Parent bin: Cytoskeleton organisation > microfilament network > actin polymerisation
Child terms with annotated genes: Cytoskeleton organisation > microfilament network > actin polymerisation > formin actin filament elongation factor activities > group-I formin (16); Cytoskeleton organisation > microfilament network > actin polymerisation > formin actin filament elongation factor activities > group-II formin (7)
